vitamin E biosynthesis (tocotrienols)

Organism: Vitis vinifera
Source: GrapeCyc enzyme list, placed on PMN pathways by enzyme name (computationally predicted pathway/genome database)

Identifier: PWY-7436
Synonyms: tocotrienol biosynthesis
Pathway class: Quinol and Quinone Biosynthesis; Vitamin Biosynthesis
Linked pathways: geranylgeranyl diphosphate -> geranylgeranyl diphosphate biosynthesis; homogentisate -> L-phenylalanine biosynthesis III (cytosolic, plants) -> 4-hydroxyphenylpyruvate biosynthesis
Evidence in the reference record: experimental
References: PMID 8827691, 23733887, 12897790, 8464850, 21223386, 22763462, 18810749, 17110122, 526275

Summary (from the reference record of this pathway):
The term vitamin E (tocochromenols) is a collective term for the eight forms of tocotrienols and tocopherols, each existing as α, β, γ, and δ species. Structurally tocotrienols and tocopherols differ only in the degree of unsaturation of their side-chain. The tocotrienol chain comprises three trans-double bonds, whereas the tocopherol chain is fully saturated. In addition, the α, β, γ, and δ species of both compound groups vary in the methylation pattern of the chromanol ring [PMID 12897790]. The tocotrienols are mostly found in monocots and a few dicots [PMID 17110122] whereas tocopherols are wider spread in the plant kingdom and dominate in the dicots [PMID 8827691]. Tocotrienols are known as potent antioxidant and because of that have been appreciated for their nutritive value in human food and animal fodder [PMID 8464850]. Moreover, health-promoting assets of tocotrienols such as anticancer properties [PMID 22095072] made this compound group commercially interesting as nutraceuticals. The biosynthetic pathway of tocotrienols (this pathway) only differs in one step from the biosynthesis of tocopherols (see vitamin E biosynthesis (tocopherols)). The first committed step of the pathway catalyzed by the homogentisate geranylgeranyl transferase (HGGT) is characterized by the high acceptance of geranylgeranyl diphosphate over the similar phytyl diphosphate which leads the way into tocopherol biosynthesis [PMID 12897790, 21223386]. All other enzymes after this step, i.e. tocopherol cyclases [PMID 18810749, 23733887] and tocopherol methyltransferases [PMID 22763462] can work with either one of the precursors and produce either tocotrienols, tocopherols or a mixture of both. This could also be demonstrated by introducing barley HGGT to species which do not produce tocotrienols, e.g. Arabidopsis, corn and tobacco. As a result of the transformation the transgenic plants produced predominantly tocotrienols and enhanced the overall production of vitamin E in those species [PMID 12897790, 21223386, 18810749, 526275].

Steps:
1. geranylgeranyl diphosphate + homogentisate + H+ => diphosphate + 2-methyl-6-geranylgeranyl-1,4-benzoquinol + CO2 (EC 2.5.1.116; RXN-14929)
   enzyme: homogentisate geranylgeranyl transferase, encoded by Vitvi04g00535
2. 2-methyl-6-geranylgeranyl-1,4-benzoquinol => δ-tocotrienol (EC 5.5.1.24; RXN-14921)
   enzyme: delta-tocotrienol cyclase, encoded by Vitvi04g00313
3. S-adenosyl-L-methionine + δ-tocotrienol => S-adenosyl-L-homocysteine + β-tocotrienol + H+ (EC 2.1.1.95; RXN-14919)
   enzyme: delta-tocotrienol methyltransferase, encoded by Vitvi16g01509
4. S-adenosyl-L-methionine + 2-methyl-6-geranylgeranyl-1,4-benzoquinol => S-adenosyl-L-homocysteine + 2,3-dimethyl-6-geranylgeranyl-1,4-benzoquinol + H+ (EC 2.1.1.295; RXN-14917)
   enzyme: 2-methyl-6-geranylgeranyl-1,4-benzoquinol methyltransferase, encoded by Vitvi05g00606, Vitvi07g00066
   follows step 1
5. 2,3-dimethyl-6-geranylgeranyl-1,4-benzoquinol => γ-tocotrienol (EC 5.5.1.24; RXN-14922)
   enzyme: gamma-tocotrienol cyclase, encoded by Vitvi04g00313
6. S-adenosyl-L-methionine + γ-tocotrienol => S-adenosyl-L-homocysteine + α-tocotrienol + H+ (EC 2.1.1.95; RXN-14918)
   enzyme: gamma-tocotrienol methyltransferase, encoded by Vitvi16g01509

Genes (5): Vitvi04g00535, Vitvi04g00313, Vitvi16g01509, Vitvi05g00606, Vitvi07g00066
